# Meier-Gorlin syndrome 7

Organism: Mus musculus
Source: Rat Genome Database disease ontology annotations
Evidence codes: ISO sequence orthology

A Meier-Gorlin syndrome that has material basis in homozygous or compound heterozygous mutation in the CDC45 gene on chromosome 22q11.

Genes annotated directly (1):
- Cdc45 (cell division cycle 45): ISO from OMIM; ISO from ClinVar PMID:25741868

Identifier: DOID:0080518
Synonyms: CDC45-RELATED CONDITION; MGORS7
Parent terms: is a autosomal recessive disease; is a Meier-Gorlin syndrome
